Carbohydrate metabolism > nucleotide sugar biosynthesis > UDP-D-glucuronic acid biosynthesis > myo-inositol oxidation pathway (MIOP) > D-glucuronic acid kinase
Hordeum vulgare, MapMan bin assignment (PLAZA 5.0)

Identifier: 3.13.3.2.2
Parent bin: Carbohydrate metabolism > nucleotide sugar biosynthesis > UDP-D-glucuronic acid biosynthesis > myo-inositol oxidation pathway (MIOP)

Genes assigned to this bin (1):
- Horvu_MOREX_6H01G081000
